Nitrate reduction (assimilation) in Amycolatopsis echigonensis

Class: Nitrogen metabolism. Proteins placed by automatic annotation (unreviewed entries).

Member: assimilatory sulfite reductase (ferredoxin) (EC 1.8.7.1). Genes: ATK30_2503 (A0A2N3WCX2)
  hydrogen sulfide + 6 oxidized [2Fe-2S]-[ferredoxin] + 3 H2O = sulfite + 6 reduced [2Fe-2S]-[ferredoxin] + 7 H(+) [RHEA:23132]
